Pathway: Renal cell carcinoma - Bos mutus (wild yak)
KEGG pathway bom05211
Organism: Bos mutus (wild yak) (Eukaryotes > Animals > Mammals > Artiodactyla)
The steps and any description are KEGG's general ones. This genome's genes are matched to them by orthology.
Class: Human Diseases > Cancer: specific types

[Interactions and regulation (reference wiring, genes placed by orthology)]
* CREBBP/EP300 binds HIF1A/EPAS1.
* HIF1A/EPAS1 induces expression of SLC2A1, VEGFA, TGFB1/TGFB2/TGFB3, PDGFB and TGFA.
* EGLN3/EGLN2/EGLN1 activates HIF1A/EPAS1.
* ARNT/ARNT2 binds HIF1A/EPAS1.
* HGF activates MET.
* MET activates GAB1 by phosphorylation.
* MET activates GRB2.
* GRB2 activates SOS2/SOS1.
* GAB1 activates PIK3CD group (PIK3CD, PIK3CA, PIK3CB, PIK3R1, PIK3R3, PIK3R2), CRKL/CRK, PTPN11/102265847 [PTPN11] and GRB2.
* PTPN11/102265847 [PTPN11] acts indirectly on MAPK3/MAPK1.
* MAPK3/MAPK1 activates ETS1 and JUN by phosphorylation.
* CRKL/CRK activates RAPGEF1.
* RAPGEF1 activates RAP1A group (RAP1A, RAP1B, 102269967 [RAP1B], 102277019 [RAP1B], 138991483 [RAP1B]).
* PIK3CD group acts indirectly on AKT3/AKT2/AKT1.
* AKT3/AKT2/AKT1 inhibits BAD.
* BRAF/RAF1/ARAF activates MAP2K1/MAP2K2 by phosphorylation.
* MAP2K1/MAP2K2 activates MAPK3/MAPK1 by phosphorylation.
* RAC1 activates PAK1 group (PAK1, PAK2, PAK3, PAK4, PAK5, PAK6).
* CDC42 activates PAK1 group.
* Fumarate inhibits EGLN3/EGLN2/EGLN1.

[Genes]
* PIK3CD (102274461): phosphatidylinositol 4,5-bisphosphate 3-kinase catalytic subunit delta isoform isoform X1 [K00922; EC 2.7.1.153]
* PIK3CA (102274553): phosphatidylinositol 4,5-bisphosphate 3-kinase catalytic subunit alpha isoform [K00922; EC 2.7.1.153]
* PIK3CB (102277548): phosphatidylinositol 4,5-bisphosphate 3-kinase catalytic subunit beta isoform [K00922; EC 2.7.1.153]
* FH (102286958): fumarate hydratase, mitochondrial [K01679; EC 4.2.1.2]
* BAD (102275975): bcl2-associated agonist of cell death [K02158]
* PIK3R1 (102266922): phosphatidylinositol 3-kinase regulatory subunit alpha isoform X1 [K02649]
* PIK3R3 (102280296): phosphatidylinositol 3-kinase regulatory subunit gamma isoform X1 [K02649]
* PIK3R2 (102286868): phosphatidylinositol 3-kinase regulatory subunit beta [K02649]
* ETS1 (102267789): ETS proto-oncogene 1, transcription factor [K02678]
* HRAS (102277011): GTPase HRas isoform X1 [K02833]
* 102278591: GTPase HRas [K02833]
* SOS2 (102277585): son of sevenless homolog 2 [K03099]
* SOS1 (102286943): son of sevenless homolog 1 isoform X1 [K03099]
* RBX1 (102272719): E3 ubiquitin-protein ligase RBX1 isoform X3 [K03868; EC 2.3.2.32]
* CUL2 (102276684): cullin 2 [K03870]
* VHL (102274048): von Hippel-Lindau tumor suppressor [K03871]
* ELOC (102267084): elongin C [K03872]
* 102265644: transcription elongation factor B polypeptide 2 [K03873]
* ELOB (102288128): elongin B [K03873]
* RAP1A (102286224): ras-related protein Rap-1A [K04353]
* GRB2 (102286241): growth factor receptor-bound protein 2 [K04364]
* BRAF (102278631): serine/threonine-protein kinase B-raf isoform X1 [K04365; EC 2.7.11.1]
* RAF1 (102288216): RAF proto-oncogene serine/threonine-protein kinase isoform X1 [K04366; EC 2.7.11.1]
* MAP2K1 (102280670): dual specificity mitogen-activated protein kinase kinase 1 isoform X1 [K04368; EC 2.7.12.2]
* MAP2K2 (102271710): dual specificity mitogen-activated protein kinase kinase 2 isoform X2 [K04369; EC 2.7.12.2]
* MAPK3 (102272368): mitogen-activated protein kinase 3 [K04371; EC 2.7.11.24]
* MAPK1 (102284931): mitogen-activated protein kinase 1 [K04371; EC 2.7.11.24]
* RAC1 (102273253): ras-related C3 botulinum toxin substrate 1 isoform X1 [K04392]
* CDC42 (102266310): cell division control protein 42 homolog [K04393]
* PAK1 (102285596): serine/threonine-protein kinase PAK 1 [K04409; EC 2.7.11.1]
* PAK2 (102282641): serine/threonine-protein kinase PAK 2 [K04410; EC 2.7.11.1]
* CRKL (102277025): crk-like protein [K04438]
* CRK (102278844): adapter molecule crk isoform X1 [K04438]
* JUN (102267895): transcription factor Jun [K04448]
* AKT3 (102265427): RAC-gamma serine/threonine-protein kinase isoform X1 [K04456; EC 2.7.11.1]
* AKT2 (102275199): AKT serine/threonine kinase 2 [K04456; EC 2.7.11.1]
* AKT1 (102283212): RAC-alpha serine/threonine-protein kinase [K04456; EC 2.7.11.1]
* CREBBP (102264880): CREB-binding protein [K04498; EC 2.3.1.48]
* EP300 (102273007): LOW QUALITY PROTEIN: histone acetyltransferase p300 [K04498; EC 2.3.1.48]
* MET (102285634): hepatocyte growth factor receptor isoform X1 [K05099; EC 2.7.10.1]
* VEGFA (102270607): vascular endothelial growth factor A, long form [K05448]
* HGF (102267837): hepatocyte growth factor isoform X1 [K05460]
* PAK3 (102274792): serine/threonine-protein kinase PAK 3 [K05733; EC 2.7.11.1]
* PAK4 (102269333): serine/threonine-protein kinase PAK 4 [K05734; EC 2.7.11.1]
* PAK6 (102275091): serine/threonine-protein kinase PAK 6 [K05735; EC 2.7.11.1]
* PAK5 (102288324): serine/threonine-protein kinase PAK 5 [K05736; EC 2.7.11.1]
* RAPGEF1 (102286409): rap guanine nucleotide exchange factor 1 isoform X11 [K06277]
* CDKN1A (102268672): cyclin-dependent kinase inhibitor 1 [K06625]
* 102265847: tyrosine-protein phosphatase non-receptor type 11 [K07293; EC 3.1.3.48]
* PTPN11 (102276389): tyrosine-protein phosphatase non-receptor type 11 isoform X3 [K07293; EC 3.1.3.48]
* SLC2A1 (102278454): solute carrier family 2 member 1 [K07299]
* KRAS (102286500): GTPase KRas isoform X1 [K07827]
* NRAS (102269203): GTPase NRas [K07828]
* RAP1B (102265384): ras-related protein Rap-1b [K07836]
* 102269967: ras-related protein Rap-1b-like [K07836]
* 102277019: ras-related protein Rap-1b-like [K07836]
* 138991483: Ras-related protein Rap-1B [K07836]
* HIF1A (102288255): hypoxia inducible factor 1 alpha subunit [K08268]
* TGFA (102264981): protransforming growth factor alpha isoform X1 [K08774]
* ARAF (102285079): serine/threonine-protein kinase A-Raf isoform X2 [K08845; EC 2.7.11.1]
* EPAS1 (102267223): endothelial PAS domain protein 1 [K09095]
* ARNT (102287994): aryl hydrocarbon receptor nuclear translocator [K09097]
* TFE3 (102266511): transcription factor E3 [K09105]
* EGLN3 (102280498): egl-9 family hypoxia inducible factor 3 [K09592; EC 1.14.11.29]
* EGLN2 (102280646): egl-9 family hypoxia inducible factor 2 [K09592; EC 1.14.11.29]
* EGLN1 (102287116): egl-9 family hypoxia inducible factor 1 [K09592; EC 1.14.11.29]
* GAB1 (102282859): GRB2-associated-binding protein 1 isoform X2 [K09593]
* FLCN (102268877): folliculin [K09594]
* PRCC (102288202): proline-rich protein PRCC [K13105]
* TGFB1 (102283357): transforming growth factor beta-1 proprotein isoform X2 [K13375]
* TGFB2 (102283491): transforming growth factor beta-2 proprotein isoform X1 [K13376]
* TGFB3 (102265567): transforming growth factor beta-3 proprotein [K13377]
* ARNT2 (102277173): aryl hydrocarbon receptor nuclear translocator 2 [K15589]
* PDGFB (102266290): platelet-derived growth factor subunit B isoform X1 [K17386]
